Exopolysaccharide biosynthesis - Ralstonia pickettii DTP0602
KEGG pathway rpj00543
Organism: Ralstonia pickettii DTP0602 (Prokaryotes > Bacteria > Betaproteobacteria > Ralstonia)
Genes are placed on KEGG's reference pathway by orthology. The organism may not use every step.
Class: Metabolism > Glycan biosynthesis and metabolism

[Genes]
  N234_08265: hypothetical protein [K03208]
  N234_08205: hypothetical protein [K03818; EC 2.3.1.-]
  N234_16630: hypothetical protein [K02851; EC 2.7.8.33, 2.7.8.35]
  N234_05735: serine O-acetyltransferase [K00640; EC 2.3.1.30]
  N234_33395: hypothetical protein [K00640; EC 2.3.1.30]
  N234_03525: acyltransferase [K16568]
